Organism: Coffea canephora
Source: MapMan bin assignment (PLAZA 5.0)

Scaffold nucleoporin (1):
Cc08_g12070

Scaffold nucleoporin (1):
Cc04_g01040

Scaffold nucleoporin (1):
Cc00_g04460

Scaffold nucleoporin (1):
Cc04_g04890

Scaffold nucleoporin (1):
Cc08_g09590

Scaffold nucleoporin (1):
Cc06_g14480

Scaffold nucleoporin (1):
Cc08_g15880

Scaffold nucleoporin (1):
Cc06_g22820

Scaffold nucleoporin (1):
Cc02_g21810

MapMan bin: Protein translocation > nucleus > nucleocytoplasmic transport > nuclear pore complex (NPC) > outer ring
Identifier: 23.5.1.1.1
Parent bin: Protein translocation > nucleus > nucleocytoplasmic transport > nuclear pore complex (NPC)
Child terms with annotated genes: Protein translocation > nucleus > nucleocytoplasmic transport > nuclear pore complex (NPC) > outer ring > scaffold nucleoporin (ELYS) (1); Protein translocation > nucleus > nucleocytoplasmic transport > nuclear pore complex (NPC) > outer ring > scaffold nucleoporin (NUP107) (1); Protein translocation > nucleus > nucleocytoplasmic transport > nuclear pore complex (NPC) > outer ring > scaffold nucleoporin (NUP133) (1); Protein translocation > nucleus > nucleocytoplasmic transport > nuclear pore complex (NPC) > outer ring > scaffold nucleoporin (NUP96/MOS3) (1); Protein translocation > nucleus > nucleocytoplasmic transport > nuclear pore complex (NPC) > outer ring > scaffold nucleoporin (NUP75/85) (1); Protein translocation > nucleus > nucleocytoplasmic transport > nuclear pore complex (NPC) > outer ring > scaffold nucleoporin (NUP43) (1); Protein translocation > nucleus > nucleocytoplasmic transport > nuclear pore complex (NPC) > outer ring > scaffold nucleoporin (SEH1) (1); Protein translocation > nucleus > nucleocytoplasmic transport > nuclear pore complex (NPC) > outer ring > scaffold nucleoporin (ALADIN) (1); Protein translocation > nucleus > nucleocytoplasmic transport > nuclear pore complex (NPC) > outer ring > scaffold nucleoporin (RAE1) (1)
